Aromatic Compound degradation in Cupriavidus gilardii CR3
Subsystem of EMBL GEMs Cupriavidus gilardii CR3, a genome-scale metabolic model of Cupriavidus gilardii CR3. It holds 6 reactions and 5 genes.
The model file names no subsystems; reactions are grouped by the subsystem or pathway that their identifiers have in BiGG, VMH, KEGG or MetaCyc, so a group may be only a fragment of its pathway.

reaction | equation | compartment | EC | gene rule | PMID
Benzoylsuccinyl-CoA thiolase | CoA + 4 H+ + O-Succinylbenzoyl-CoA <=> Succinyl-CoA + Benzoyl-CoA | cytosol | - | - | -
Benzaldehyde dehydrogenase | H2O + NAD+ + Benzaldehyde => 2 H+ + NADH + Benzoate | cytosol | 1.2.1.29 | WP_053824183.1 | -
Benzoate CoA ligase | ATP + CoA + 4 H+ + Benzoate => AMP + Diphosphate + Benzoyl-CoA | cytosol | 6.2.1.25 | WP_053821979.1 | -
VNDH 2 | H2O + NAD+ + 4-Hydroxybenzaldehyde => 4-Hydroxybenzoate + 2 H+ + NADH | cytosol | 1.2.1.64 | WP_053824183.1 | -
4-hydroxybenzoate--coenzyme A ligase | 4-Hydroxybenzoate + ATP + CoA => AMP + Diphosphate + 4 hydroxybenoyl CoA | cytosol | 6.2.1.27 | WP_053821979.1 | -
4-hydroxybenzoylCoA reducatse | 6 H+ + 4 hydroxybenoyl CoA + Ferredoxin (reduced form 4:2) => H2O + Benzoyl-CoA + Ferredoxin (oxidized form 4:2) | cytosol | - | WP_053821069.1 and WP_053823418.1 and WP_053824614.1 | -